Carnitine shuttle (endoplasmic reticular) in Rhinopithecus bieti
Subsystem of 61621 (GEMsforTrophicLevels), a genome-scale metabolic model of Rhinopithecus bieti. It holds 131 reactions and 7 genes.

reaction | equation | compartment | EC | gene rule | PMID
HMR_2780 | CoA + O-acetylcarnitine <=> acetyl-CoA + L-carnitine | endoplasmic reticulum | 2.3.1.7 | CRAT | 14598172, 2351134, 6361812, 8132483
HMR_2778 | L-carnitine [cytosol] + O-acetylcarnitine [endoplasmic reticulum] <=> L-carnitine [endoplasmic reticulum] + O-acetylcarnitine [cytosol] | several | - | SLC22A5 | 14598172, 18406340, 6361812, 8132483, 1735445, 1988962, 2351134, 2355017, 7892212
HMR_2783 | L-carnitine [cytosol] + malonyl-carnitin [endoplasmic reticulum] <=> L-carnitine [endoplasmic reticulum] + malonyl-carnitin [cytosol] | several | - | SLC25A29 or SLC25A20 | 14598172, 18406340, 6361812, 8132483, 1735445, 1988962, 2351134, 2355017, 7892212
HMR_2785 | CoA + malonyl-carnitin <=> L-carnitine + malonyl-CoA | endoplasmic reticulum | 2.3.1.7 | CRAT | 1735445, 1988962, 2355017, 6361812, 7892212
HMR_2787 | dodecanoylcarnitine [endoplasmic reticulum] + L-carnitine [cytosol] <=> dodecanoylcarnitine [cytosol] + L-carnitine [endoplasmic reticulum] | several | - | SLC22A5 | -
HMR_2788 | CoA + dodecanoylcarnitine <=> lauroyl-CoA + L-carnitine | endoplasmic reticulum | 2.3.1.7 | CRAT | -
HMR_2789 | L-carnitine [cytosol] + tridecanoylcarnitine [endoplasmic reticulum] <=> L-carnitine [endoplasmic reticulum] + tridecanoylcarnitine [cytosol] | several | - | SLC22A5 | -
HMR_2790 | CoA + tridecanoylcarnitine <=> L-carnitine + tridecanoyl-CoA | endoplasmic reticulum | 2.3.1.7 | CRAT | -
HMR_2791 | L-carnitine [cytosol] + tetradecanoylcarnitine [endoplasmic reticulum] <=> L-carnitine [endoplasmic reticulum] + tetradecanoylcarnitine [cytosol] | several | - | SLC22A5 | -
HMR_2792 | CoA + tetradecanoylcarnitine <=> L-carnitine + myristoyl-CoA | endoplasmic reticulum | 2.3.1.7 | CRAT | -
HMR_2793 | L-carnitine [cytosol] + tetradecenoylcarnitine(5) [endoplasmic reticulum] <=> L-carnitine [endoplasmic reticulum] + tetradecenoylcarnitine(5) [cytosol] | several | - | SLC22A5 | -
HMR_2794 | (9E)-tetradecenoyl-CoA + L-carnitine <=> CoA + tetradecenoylcarnitine(5) | endoplasmic reticulum | 2.3.1.7 | CRAT | -
HMR_2795 | L-carnitine [cytosol] + tetradecenoylcarnitine(7) [endoplasmic reticulum] <=> L-carnitine [endoplasmic reticulum] + tetradecenoylcarnitine(7) [cytosol] | several | - | SLC22A5 | -
HMR_2796 | (7Z)-tetradecenoyl-CoA + L-carnitine <=> CoA + tetradecenoylcarnitine(7) | endoplasmic reticulum | 2.3.1.7 | CRAT | -
HMR_2797 | L-carnitine [cytosol] + tetradecenoylcarnitine(9) [endoplasmic reticulum] <=> L-carnitine [endoplasmic reticulum] + tetradecenoylcarnitine(9) [cytosol] | several | - | SLC22A5 | -
HMR_2798 | 5-tetradecenoyl-CoA + L-carnitine <=> CoA + tetradecenoylcarnitine(9) | endoplasmic reticulum | 2.3.1.7 | CRAT | -
HMR_2799 | L-carnitine [cytosol] + pentadecanoylcarnitine [endoplasmic reticulum] <=> L-carnitine [endoplasmic reticulum] + pentadecanoylcarnitine [cytosol] | several | - | SLC22A5 | -
HMR_2800 | CoA + pentadecanoylcarnitine <=> L-carnitine + pentadecanoyl-CoA | endoplasmic reticulum | 2.3.1.7 | CRAT | -
HMR_2801 | L-carnitine [cytosol] + L-palmitoylcarnitine [endoplasmic reticulum] <=> L-carnitine [endoplasmic reticulum] + L-palmitoylcarnitine [cytosol] | several | - | SLC22A5 | 14598172, 18406340, 6361812, 8132483, 1735445, 1988962, 2351134, 2355017, 7892212, 9399886
HMR_2803 | CoA + L-palmitoylcarnitine <=> L-carnitine + palmitoyl-CoA | endoplasmic reticulum | 2.3.1.7 | CRAT | 1735445, 1988962, 2355017, 6361812, 7892212, 7711730
HMR_2805 | hexadecenoylcarnitine(9) [endoplasmic reticulum] + L-carnitine [cytosol] <=> hexadecenoylcarnitine(9) [cytosol] + L-carnitine [endoplasmic reticulum] | several | - | SLC22A5 | -
HMR_2806 | 7-hexadecenoyl-CoA + L-carnitine <=> CoA + hexadecenoylcarnitine(9) | endoplasmic reticulum | 2.3.1.7 | CRAT | -
HMR_2807 | L-carnitine [cytosol] + palmitoleoyl-carnitine [endoplasmic reticulum] <=> L-carnitine [endoplasmic reticulum] + palmitoleoyl-carnitine [cytosol] | several | - | SLC22A5 | 14598172, 18406340, 6361812, 8132483, 1735445, 1988962, 2351134, 2355017, 7892212
HMR_2809 | CoA + palmitoleoyl-carnitine <=> L-carnitine + palmitoleoyl-CoA | endoplasmic reticulum | 2.3.1.7 | CRAT | 1735445, 1988962, 2355017, 6361812, 7892212
HMR_2811 | heptadecanoylcarnitine [endoplasmic reticulum] + L-carnitine [cytosol] <=> heptadecanoylcarnitine [cytosol] + L-carnitine [endoplasmic reticulum] | several | - | SLC22A5 | -
HMR_2812 | CoA + heptadecanoylcarnitine <=> heptadecanoyl-CoA + L-carnitine | endoplasmic reticulum | 2.3.1.7 | CRAT | -
HMR_2813 | heptadecenoylcarnitine(7) [endoplasmic reticulum] + L-carnitine [cytosol] <=> heptadecenoylcarnitine(7) [cytosol] + L-carnitine [endoplasmic reticulum] | several | - | SLC22A5 | -
HMR_2814 | (10Z)-heptadecenoyl-CoA + L-carnitine <=> CoA + heptadecenoylcarnitine(7) | endoplasmic reticulum | 2.3.1.7 | CRAT | -
HMR_2815 | heptadecenoylcarnitine(8) [endoplasmic reticulum] + L-carnitine [cytosol] <=> heptadecenoylcarnitine(8) [cytosol] + L-carnitine [endoplasmic reticulum] | several | - | SLC22A5 | -
HMR_2816 | 9-heptadecenoyl-CoA + L-carnitine <=> CoA + heptadecenoylcarnitine(8) | endoplasmic reticulum | 2.3.1.7 | CRAT | -
HMR_2817: HMR 2817 | L-carnitine [cytosol] + stearoylcarnitine [endoplasmic reticulum] <=> L-carnitine [endoplasmic reticulum] + stearoylcarnitine [cytosol] | several | - | SLC22A5 | -
HMR_2819: Carnitine O-Acetyltransferase | CoA + stearoylcarnitine <=> L-carnitine + stearoyl-CoA | endoplasmic reticulum | 2.3.1.7 | CRAT | -
HMR_2821: HMR 2821 | L-carnitine [cytosol] + octadecenoylcarnitine(5) [endoplasmic reticulum] <=> L-carnitine [endoplasmic reticulum] + octadecenoylcarnitine(5) [cytosol] | several | - | SLC22A5 | -
HMR_2822 | (13Z)-octadecenoyl-CoA + L-carnitine <=> CoA + octadecenoylcarnitine(5) | endoplasmic reticulum | 2.3.1.7 | CRAT | -
HMR_2823 | L-carnitine [cytosol] + octadecenoylcarnitine(7) [endoplasmic reticulum] <=> L-carnitine [endoplasmic reticulum] + octadecenoylcarnitine(7) [cytosol] | several | - | SLC22A5 | -
HMR_2824 | CoA + octadecenoylcarnitine(7) <=> cis-vaccenoyl-CoA + L-carnitine | endoplasmic reticulum | 2.3.1.7 | CRAT | -
HMR_2825 | L-carnitine [endoplasmic reticulum] + L-oleoylcarnitine [cytosol] => L-carnitine [cytosol] + L-oleoylcarnitine [endoplasmic reticulum] | several | - | SLC22A5 | 14598172, 18406340, 6361812, 8132483, 1735445, 1988962, 2351134, 2355017, 7892212
HMR_2831 | L-carnitine [cytosol] + octadecenoylcarnitine(11) [endoplasmic reticulum] <=> L-carnitine [endoplasmic reticulum] + octadecenoylcarnitine(11) [cytosol] | several | - | SLC22A5 | -
HMR_2827: Carnitine O-Acetyltransferase | CoA + L-oleoylcarnitine <=> L-carnitine + oleoyl-CoA | endoplasmic reticulum | 2.3.1.7 | CRAT | 1735445, 1988962, 2355017, 6361812, 7892212
HMR_2829 | (9E)-octadecenoylcarnitine [cytosol] + L-carnitine [endoplasmic reticulum] => (9E)-octadecenoylcarnitine [endoplasmic reticulum] + L-carnitine [cytosol] | several | - | SLC22A5 | -
HMR_2830 | (9E)-octadecenoylcarnitine + CoA => (9E)-octadecenoyl-CoA + L-carnitine | endoplasmic reticulum | 2.3.1.7 | CRAT | -
HMR_2832 | (7Z)-octadecenoyl-CoA + L-carnitine <=> CoA + octadecenoylcarnitine(11) | endoplasmic reticulum | 2.3.1.7 | CRAT | -
HMR_2833 | (6Z,9Z)-octadecadienoylcarnitine [cytosol] + L-carnitine [endoplasmic reticulum] => (6Z,9Z)-octadecadienoylcarnitine [endoplasmic reticulum] + L-carnitine [cytosol] | several | - | SLC22A5 | -
HMR_2834 | (6Z,9Z)-octadecadienoylcarnitine + CoA => (6Z,9Z)-octadecadienoyl-CoA + L-carnitine | endoplasmic reticulum | 2.3.1.7 | CRAT | -
HMR_2835 | L-carnitine [cytosol] + nonadecanoylcarnitine [endoplasmic reticulum] <=> L-carnitine [endoplasmic reticulum] + nonadecanoylcarnitine [cytosol] | several | - | SLC22A5 | -
HMR_2836 | CoA + nonadecanoylcarnitine <=> L-carnitine + nonadecanoyl-CoA | endoplasmic reticulum | 2.3.1.7 | CRAT | -
HMR_2837 | eicosanoylcarnitine [endoplasmic reticulum] + L-carnitine [cytosol] <=> eicosanoylcarnitine [cytosol] + L-carnitine [endoplasmic reticulum] | several | - | SLC22A5 | -
HMR_2838 | CoA + eicosanoylcarnitine <=> eicosanoyl-CoA + L-carnitine | endoplasmic reticulum | 2.3.1.7 | CRAT | -
HMR_2839 | eicosenoylcarnitine(9) [endoplasmic reticulum] + L-carnitine [cytosol] <=> eicosenoylcarnitine(9) [cytosol] + L-carnitine [endoplasmic reticulum] | several | - | SLC22A5 | -
HMR_2840 | (11Z)-eicosenoyl-CoA + L-carnitine <=> CoA + eicosenoylcarnitine(9) | endoplasmic reticulum | 2.3.1.7 | CRAT | -
HMR_2841 | eicosenoylcarnitine(11) [endoplasmic reticulum] + L-carnitine [cytosol] <=> eicosenoylcarnitine(11) [cytosol] + L-carnitine [endoplasmic reticulum] | several | - | SLC22A5 | -
HMR_2842 | 9-eicosenoyl-CoA + L-carnitine <=> CoA + eicosenoylcarnitine(11) | endoplasmic reticulum | 2.3.1.7 | CRAT | -
HMR_2843 | eicosenoylcarnitine(7) [endoplasmic reticulum] + L-carnitine [cytosol] <=> eicosenoylcarnitine(7) [cytosol] + L-carnitine [endoplasmic reticulum] | several | - | SLC22A5 | -
HMR_2844 | (13Z)-eicosenoyl-CoA + L-carnitine <=> CoA + eicosenoylcarnitine(7) | endoplasmic reticulum | 2.3.1.7 | CRAT | -
HMR_2845 | (8Z,11Z)-eicosadienoylcarnitine [cytosol] + L-carnitine [endoplasmic reticulum] <=> (8Z,11Z)-eicosadienoylcarnitine [endoplasmic reticulum] + L-carnitine [cytosol] | several | - | SLC22A5 | -
HMR_2846 | (8Z,11Z)-eicosadienoyl-CoA + L-carnitine <=> (8Z,11Z)-eicosadienoylcarnitine + CoA | endoplasmic reticulum | 2.3.1.7 | CRAT | -
HMR_2847 | (5Z,8Z,11Z)-eicosatrienoylcarnitine [cytosol] + L-carnitine [endoplasmic reticulum] <=> (5Z,8Z,11Z)-eicosatrienoylcarnitine [endoplasmic reticulum] + L-carnitine [cytosol] | several | - | SLC22A5 | -
HMR_2848 | (5Z,8Z,11Z)-eicosatrienoyl-CoA + L-carnitine <=> (5Z,8Z,11Z)-eicosatrienoylcarnitine + CoA | endoplasmic reticulum | 2.3.1.7 | CRAT | -
HMR_2849 | heneicosanoylcarnitine [endoplasmic reticulum] + L-carnitine [cytosol] <=> heneicosanoylcarnitine [cytosol] + L-carnitine [endoplasmic reticulum] | several | - | SLC22A5 | -
HMR_2850 | CoA + heneicosanoylcarnitine <=> heneicosanoyl-CoA + L-carnitine | endoplasmic reticulum | 2.3.1.7 | CRAT | -
HMR_2851: HMR 2851 | docosanoylcarnitine [endoplasmic reticulum] + L-carnitine [cytosol] <=> docosanoylcarnitine [cytosol] + L-carnitine [endoplasmic reticulum] | several | - | SLC22A5 | -
HMR_2852: Carnitine O-Acetyltransferase | CoA + docosanoylcarnitine <=> docosanoyl-CoA + L-carnitine | endoplasmic reticulum | 2.3.1.7 | CRAT | -
HMR_2853 | docosenoylcarnitine [endoplasmic reticulum] + L-carnitine [cytosol] <=> docosenoylcarnitine [cytosol] + L-carnitine [endoplasmic reticulum] | several | - | SLC22A5 | -
HMR_2854 | (13Z)-docosenoyl-CoA + L-carnitine <=> CoA + docosenoylcarnitine | endoplasmic reticulum | 2.3.1.7 | CRAT | -
HMR_2855 | docosenoylcarnitine(11) [endoplasmic reticulum] + L-carnitine [cytosol] <=> docosenoylcarnitine(11) [cytosol] + L-carnitine [endoplasmic reticulum] | several | - | SLC22A5 | -
HMR_2856 | (11Z)-docosenoyl-CoA + L-carnitine <=> CoA + docosenoylcarnitine(11) | endoplasmic reticulum | 2.3.1.7 | CRAT | -
HMR_2857: HMR 2857 | L-carnitine [cytosol] + octadecatrienoylcarnitine [endoplasmic reticulum] <=> L-carnitine [endoplasmic reticulum] + octadecatrienoylcarnitine [cytosol] | several | - | SLC22A5 | -
HMR_2859: Carnitine O-Acetyltransferase | CoA + octadecatrienoylcarnitine <=> L-carnitine + linolenoyl-CoA | endoplasmic reticulum | 2.3.1.7 | CRAT | -
HMR_2861: HMR 2861 | (6Z,9Z,12Z,15Z)-octadecatetraenoylcarnitine [cytosol] + L-carnitine [endoplasmic reticulum] <=> (6Z,9Z,12Z,15Z)-octadecatetraenoylcarnitine [endoplasmic reticulum] + L-carnitine [cytosol] | several | - | SLC22A5 | -
HMR_2862: Carnitine O-Acetyltransferase | (6Z,9Z,12Z,15Z)-octadecatetraenoyl-CoA + L-carnitine <=> (6Z,9Z,12Z,15Z)-octadecatetraenoylcarnitine + CoA | endoplasmic reticulum | 2.3.1.7 | CRAT | -
HMR_2863 | (8Z,11Z,14Z,17Z)-eicosatetraenoylcarnitine [cytosol] + L-carnitine [endoplasmic reticulum] <=> (8Z,11Z,14Z,17Z)-eicosatetraenoylcarnitine [endoplasmic reticulum] + L-carnitine [cytosol] | several | - | SLC22A5 | -
HMR_2864 | (8Z,11Z,14Z,17Z)-eicosatetraenoyl-CoA + L-carnitine <=> (8Z,11Z,14Z,17Z)-eicosatetraenoylcarnitine + CoA | endoplasmic reticulum | 2.3.1.7 | CRAT | -
HMR_2865: HMR 2865 | (5Z,8Z,11Z,14Z,17Z)-eicosapentaenoylcarnitine [cytosol] + L-carnitine [endoplasmic reticulum] <=> (5Z,8Z,11Z,14Z,17Z)-eicosapentaenoylcarnitine [endoplasmic reticulum] + L-carnitine [cytosol] | several | - | SLC22A5 | -
HMR_2866: Carnitine O-Acetyltransferase | (5Z,8Z,11Z,14Z,17Z)-eicosapentaenoyl-CoA + L-carnitine <=> (5Z,8Z,11Z,14Z,17Z)-eicosapentaenoylcarnitine + CoA | endoplasmic reticulum | 2.3.1.7 | CRAT | -
HMR_2867 | (7Z,10Z,13Z,16Z,19Z)-docosapentaenoylcarnitine [cytosol] + L-carnitine [endoplasmic reticulum] <=> (7Z,10Z,13Z,16Z,19Z)-docosapentaenoylcarnitine [endoplasmic reticulum] + L-carnitine [cytosol] | several | - | SLC22A5 | -
HMR_2868 | (7Z,10Z,13Z,16Z,19Z)-docosapentaenoyl-CoA + L-carnitine <=> (7Z,10Z,13Z,16Z,19Z)-docosapentaenoylcarnitine + CoA | endoplasmic reticulum | 2.3.1.7 | CRAT | -
HMR_2869 | docosahexaenoylcarnitine [endoplasmic reticulum] + L-carnitine [cytosol] <=> docosahexaenoylcarnitine [cytosol] + L-carnitine [endoplasmic reticulum] | several | - | SLC22A5 | -
HMR_2870 | (4Z,7Z,10Z,13Z,16Z,19Z)-docosahexaenoyl-CoA + L-carnitine <=> CoA + docosahexaenoylcarnitine | endoplasmic reticulum | 2.3.1.7 | CRAT | -
HMR_2871 | (11Z,14Z,17Z)-eicosatrienoylcarnitine [cytosol] + L-carnitine [endoplasmic reticulum] <=> (11Z,14Z,17Z)-eicosatrienoylcarnitine [endoplasmic reticulum] + L-carnitine [cytosol] | several | - | SLC22A5 | -
HMR_2872 | (11Z,14Z,17Z)-eicosatrienoyl-CoA + L-carnitine <=> (11Z,14Z,17Z)-eicosatrienoylcarnitine + CoA | endoplasmic reticulum | 2.3.1.7 | CRAT | -
HMR_2873 | 13,16,19-docosatrienoylcarnitine [cytosol] + L-carnitine [endoplasmic reticulum] <=> 13,16,19-docosatrienoylcarnitine [endoplasmic reticulum] + L-carnitine [cytosol] | several | - | SLC22A5 | -
HMR_2874 | 13,16,19-docosatrienoyl-CoA + L-carnitine <=> 13,16,19-docosatrienoylcarnitine + CoA | endoplasmic reticulum | 2.3.1.7 | CRAT | -
HMR_2875 | 10,13,16,19-docosatetraenoylcarnitine [cytosol] + L-carnitine [endoplasmic reticulum] <=> 10,13,16,19-docosatetraenoylcarnitine [endoplasmic reticulum] + L-carnitine [cytosol] | several | - | SLC22A5 | -
HMR_2876 | 10,13,16,19-docosatetraenoyl-CoA + L-carnitine <=> 10,13,16,19-docosatetraenoylcarnitine + CoA | endoplasmic reticulum | 2.3.1.7 | CRAT | -
HMR_2878 | 12,15,18,21-tetracosatetraenoylcarnitine [cytosol] + L-carnitine [endoplasmic reticulum] <=> 12,15,18,21-tetracosatetraenoylcarnitine [endoplasmic reticulum] + L-carnitine [cytosol] | several | - | SLC22A5 | -
HMR_2879 | 12,15,18,21-tetracosatetraenoyl-CoA + L-carnitine <=> 12,15,18,21-tetracosatetraenoylcarnitine + CoA | endoplasmic reticulum | 2.3.1.7 | CRAT | -
HMR_2880 | L-carnitine [cytosol] + linoleic-carnitine [endoplasmic reticulum] <=> L-carnitine [endoplasmic reticulum] + linoleic-carnitine [cytosol] | several | - | SLC22A5 | -
HMR_2882 | CoA + linoleic-carnitine <=> L-carnitine + linoleoyl-CoA | endoplasmic reticulum | 2.3.1.7 | CRAT | -
HMR_2884: HMR 2884 | gamma-linolenoylcarnitine [endoplasmic reticulum] + L-carnitine [cytosol] <=> gamma-linolenoylcarnitine [cytosol] + L-carnitine [endoplasmic reticulum] | several | - | SLC22A5 | -
HMR_2886: Carnitine O-Acetyltransferase | CoA + gamma-linolenoylcarnitine <=> gamma-linolenoyl-CoA + L-carnitine | endoplasmic reticulum | 2.3.1.7 | CRAT | -
HMR_2888: HMR 2888 | eicosatrienoylcarnitine [endoplasmic reticulum] + L-carnitine [cytosol] <=> eicosatrienoylcarnitine [cytosol] + L-carnitine [endoplasmic reticulum] | several | - | SLC22A5 | -
HMR_2890: Carnitine O-Acetyltransferase | CoA + eicosatrienoylcarnitine <=> dihomo-gamma-linolenoyl-CoA + L-carnitine | endoplasmic reticulum | 2.3.1.7 | CRAT | -
HMR_2892 | arachidonyl-carnitine [endoplasmic reticulum] + L-carnitine [cytosol] <=> arachidonyl-carnitine [cytosol] + L-carnitine [endoplasmic reticulum] | several | - | SLC22A5 | -
HMR_2894 | arachidonyl-carnitine + CoA <=> arachidonyl-CoA + L-carnitine | endoplasmic reticulum | 2.3.1.7 | CRAT | -
HMR_2896 | L-carnitine [cytosol] + ocosatetraenoylcarnitine [endoplasmic reticulum] <=> L-carnitine [endoplasmic reticulum] + ocosatetraenoylcarnitine [cytosol] | several | - | SLC22A5 | -
HMR_2897 | (7Z,10Z,13Z,16Z)-docosatetraenoyl-CoA + L-carnitine <=> CoA + ocosatetraenoylcarnitine | endoplasmic reticulum | 2.3.1.7 | CRAT | -
HMR_2898 | (4Z,7Z,10Z,13Z,16Z)-docosapentaenoylcarnitine [cytosol] + L-carnitine [endoplasmic reticulum] <=> (4Z,7Z,10Z,13Z,16Z)-docosapentaenoylcarnitine [endoplasmic reticulum] + L-carnitine [cytosol] | several | - | SLC22A5 | -
HMR_2899 | (4Z,7Z,10Z,13Z,16Z)-docosapentaenoyl-CoA + L-carnitine <=> (4Z,7Z,10Z,13Z,16Z)-docosapentaenoylcarnitine + CoA | endoplasmic reticulum | 2.3.1.7 | CRAT | -
HMR_2900 | eicosadienoylcarnitine [endoplasmic reticulum] + L-carnitine [cytosol] <=> eicosadienoylcarnitine [cytosol] + L-carnitine [endoplasmic reticulum] | several | - | SLC22A5 | -
HMR_2901 | (11Z,14Z)-eicosadienoyl-CoA + L-carnitine <=> CoA + eicosadienoylcarnitine | endoplasmic reticulum | 2.3.1.7 | CRAT | -
HMR_2902 | (13Z,16Z)-docosadienoylcarnitine [cytosol] + L-carnitine [endoplasmic reticulum] <=> (13Z,16Z)-docosadienoylcarnitine [endoplasmic reticulum] + L-carnitine [cytosol] | several | - | SLC22A5 | -
HMR_2903 | (13Z,16Z)-docosadienoyl-CoA + L-carnitine <=> (13Z,16Z)-docosadienoylcarnitine + CoA + H+ | endoplasmic reticulum | 2.3.1.7 | CRAT | -
HMR_2904 | 10,13,16-docosatrienoylcarnitine [cytosol] + L-carnitine [endoplasmic reticulum] <=> 10,13,16-docosatrienoylcarnitine [endoplasmic reticulum] + L-carnitine [cytosol] | several | - | SLC22A5 | -
HMR_2905 | 10,13,16-docosatrienoyl-CoA + L-carnitine <=> 10,13,16-docosatrienoylcarnitine + CoA | endoplasmic reticulum | 2.3.1.7 | CRAT | -
HMR_2906 | CoA + tricosanoylcarnitine <=> L-carnitine + tricosanoyl-CoA | cytosol | 2.3.1.21 | CPT1A or LOC108539398 or CPT1C | -
HMR_2907 | L-carnitine [cytosol] + tricosanoylcarnitine [endoplasmic reticulum] <=> L-carnitine [endoplasmic reticulum] + tricosanoylcarnitine [cytosol] | several | - | SLC22A5 | -
HMR_2908 | CoA + tricosanoylcarnitine <=> L-carnitine + tricosanoyl-CoA | endoplasmic reticulum | 2.3.1.7 | CRAT | -
HMR_2910 | L-carnitine [cytosol] + tetracosanoylcarnitine [endoplasmic reticulum] <=> L-carnitine [endoplasmic reticulum] + tetracosanoylcarnitine [cytosol] | several | - | SLC22A5 | -
HMR_2911 | CoA + tetracosanoylcarnitine <=> L-carnitine + tetracosanoyl-CoA | endoplasmic reticulum | 2.3.1.7 | CRAT | -
HMR_2913 | (15Z)-tetracosenoylcarnitine [cytosol] + L-carnitine [endoplasmic reticulum] <=> (15Z)-tetracosenoylcarnitine [endoplasmic reticulum] + L-carnitine [cytosol] | several | - | SLC22A5 | -
HMR_2914 | (15Z)-tetracosenoyl-CoA + L-carnitine <=> (15Z)-tetracosenoylcarnitine + CoA | endoplasmic reticulum | 2.3.1.7 | CRAT | -
HMR_2909 | CoA + tetracosanoylcarnitine <=> L-carnitine + tetracosanoyl-CoA | cytosol | 2.3.1.21 | CPT1A or LOC108539398 or CPT1C | -
HMR_2912 | (15Z)-tetracosenoyl-CoA + L-carnitine <=> (15Z)-tetracosenoylcarnitine + CoA | cytosol | 2.3.1.21 | CPT1A or LOC108539398 or CPT1C | -
HMR_2915 | CoA + hexacosanoylcarnitine <=> hexacosanoyl-CoA + L-carnitine | cytosol | 2.3.1.21 | CPT1A or LOC108539398 or CPT1C | -
HMR_2916 | hexacosanoylcarnitine [endoplasmic reticulum] + L-carnitine [cytosol] <=> hexacosanoylcarnitine [cytosol] + L-carnitine [endoplasmic reticulum] | several | - | SLC22A5 | -
HMR_2917 | CoA + hexacosanoylcarnitine <=> hexacosanoyl-CoA + L-carnitine | endoplasmic reticulum | 2.3.1.7 | CRAT | -
HMR_2919 | hexacosenoylcarnitine [endoplasmic reticulum] + L-carnitine [cytosol] <=> hexacosenoylcarnitine [cytosol] + L-carnitine [endoplasmic reticulum] | several | - | SLC22A5 | -
HMR_2918 | CoA + hexacosenoylcarnitine <=> hexacosenoyl-CoA + L-carnitine | cytosol | 2.3.1.21 | CPT1A or LOC108539398 or CPT1C | -
HMR_2921 | (9Z,12Z,15Z,18Z,21Z)-tetracosapentaenoyl-CoA + L-carnitine <=> (9Z,12Z,15Z,18Z,21Z)-tetracosapentaenoylcarnitine + CoA | cytosol | 2.3.1.21 | CPT1A or LOC108539398 or CPT1C | -
HMR_2922 | (9Z,12Z,15Z,18Z,21Z)-tetracosapentaenoylcarnitine [cytosol] + L-carnitine [endoplasmic reticulum] <=> (9Z,12Z,15Z,18Z,21Z)-tetracosapentaenoylcarnitine [endoplasmic reticulum] + L-carnitine [cytosol] | several | - | SLC22A5 | -
HMR_2923 | (9Z,12Z,15Z,18Z,21Z)-tetracosapentaenoyl-CoA + L-carnitine <=> (9Z,12Z,15Z,18Z,21Z)-tetracosapentaenoylcarnitine + CoA | endoplasmic reticulum | 2.3.1.7 | CRAT | -
HMR_2924 | (9Z,12Z,15Z,18Z)-tetracosatetraenoyl-CoA + L-carnitine <=> (9Z,12Z,15Z,18Z)-tetracosatetraenoylcarnitine + CoA | cytosol | 2.3.1.21 | CPT1A or LOC108539398 or CPT1C | -
HMR_2925 | (9Z,12Z,15Z,18Z)-tetracosatetraenoylcarnitine [cytosol] + L-carnitine [endoplasmic reticulum] <=> (9Z,12Z,15Z,18Z)-tetracosatetraenoylcarnitine [endoplasmic reticulum] + L-carnitine [cytosol] | several | - | SLC22A5 | -
HMR_2926 | (9Z,12Z,15Z,18Z)-tetracosatetraenoyl-CoA + L-carnitine <=> (9Z,12Z,15Z,18Z)-tetracosatetraenoylcarnitine + CoA | endoplasmic reticulum | 2.3.1.7 | CRAT | -
HMR_2927 | (6Z,9Z,12Z,15Z,18Z)-tetracosapentaenoyl-CoA + L-carnitine <=> (6Z,9Z,12Z,15Z,18Z)-tetracosapentaenoylcarnitine + CoA | cytosol | 2.3.1.21 | CPT1A or LOC108539398 or CPT1C | -
HMR_2928 | (6Z,9Z,12Z,15Z,18Z)-tetracosapentaenoylcarnitine [cytosol] + L-carnitine [endoplasmic reticulum] <=> (6Z,9Z,12Z,15Z,18Z)-tetracosapentaenoylcarnitine [endoplasmic reticulum] + L-carnitine [cytosol] | several | - | SLC22A5 | -
HMR_2929 | (6Z,9Z,12Z,15Z,18Z)-tetracosapentaenoyl-CoA + L-carnitine <=> (6Z,9Z,12Z,15Z,18Z)-tetracosapentaenoylcarnitine + CoA | endoplasmic reticulum | 2.3.1.7 | CRAT | -
HMR_2930 | (6Z,9Z,12Z,15Z,18Z,21Z)-tetracosahexaenoyl-CoA + L-carnitine <=> (6Z,9Z,12Z,15Z,18Z,21Z)-tetracosahexaenoylcarnitine + CoA | cytosol | 2.3.1.21 | CPT1A or LOC108539398 or CPT1C | -
HMR_2931 | (6Z,9Z,12Z,15Z,18Z,21Z)-tetracosahexaenoylcarnitine [cytosol] + L-carnitine [endoplasmic reticulum] <=> (6Z,9Z,12Z,15Z,18Z,21Z)-tetracosahexaenoylcarnitine [endoplasmic reticulum] + L-carnitine [cytosol] | several | - | SLC22A5 | -
HMR_2932 | (6Z,9Z,12Z,15Z,18Z,21Z)-tetracosahexaenoyl-CoA + L-carnitine <=> (6Z,9Z,12Z,15Z,18Z,21Z)-tetracosahexaenoylcarnitine + CoA | endoplasmic reticulum | 2.3.1.7 | CRAT | -
HMR_2920 | CoA + hexacosenoylcarnitine <=> hexacosenoyl-CoA + L-carnitine | endoplasmic reticulum | 2.3.1.7 | CRAT | -